Lipid metabolism > sphingolipid biosynthesis > sphingolipid fatty acid 2-hydroxylase (FAH)
Fragaria vesca, MapMan bin assignment (PLAZA 5.0)

Identifier: 5.4.11
Parent bin: Lipid metabolism > sphingolipid biosynthesis

Genes assigned to this bin (4):
FvH4_3g10720, FvH4_3g10760, FvH4_3g10770, FvH4_3g10780
